Fatty acid elongation - Agromyces badenianii
KEGG pathway agm00062
Organism: Agromyces badenianii (Prokaryotes > Bacteria > Actinomycetota > Agromyces)
Derived from the reference map by orthology, which does not show that the pathway is active here.
Only part of this genome's gene assignments is listed here.
Class: Metabolism > Lipid metabolism

[Reactions]
- 3-Oxoacyl-CoA <=> (3S)-3-Hydroxyacyl-CoA. (3S)-3-Hydroxyacyl-CoA + NAD+ <=> 3-Oxoacyl-CoA + NADH + H+ (R01778, EC 1.1.1.35). Catalysed by 3-hydroxyacyl-CoA dehydrogenase: DCE93_12395.
- 3-Oxohexanoyl-CoA <=> (S)-Hydroxyhexanoyl-CoA. (S)-Hydroxyhexanoyl-CoA + NAD+ <=> 3-Oxohexanoyl-CoA + NADH + H+ (R04748, EC 1.1.1.35). Catalysed by 3-hydroxyacyl-CoA dehydrogenase: DCE93_12395.
- 3-Oxooctanoyl-CoA <=> (S)-3-Hydroxyoctanoyl-CoA. (S)-3-Hydroxyoctanoyl-CoA + NAD+ <=> 3-Oxooctanoyl-CoA + NADH + H+ (R04745, EC 1.1.1.35). Catalysed by 3-hydroxyacyl-CoA dehydrogenase: DCE93_12395.
- 3-Oxodecanoyl-CoA <=> (S)-Hydroxydecanoyl-CoA. (S)-Hydroxydecanoyl-CoA + NAD+ <=> 3-Oxodecanoyl-CoA + NADH + H+ (R04743, EC 1.1.1.35). Catalysed by 3-hydroxyacyl-CoA dehydrogenase: DCE93_12395.
- 3-Oxododecanoyl-CoA <=> (S)-3-Hydroxydodecanoyl-CoA. (S)-3-Hydroxydodecanoyl-CoA + NAD+ <=> 3-Oxododecanoyl-CoA + NADH + H+ (R04741, EC 1.1.1.35). Catalysed by 3-hydroxyacyl-CoA dehydrogenase: DCE93_12395.
- 3-Oxotetradecanoyl-CoA <=> (S)-3-Hydroxytetradecanoyl-CoA. (S)-3-Hydroxytetradecanoyl-CoA + NAD+ <=> 3-Oxotetradecanoyl-CoA + NADH (R04739, EC 1.1.1.35). Catalysed by 3-hydroxyacyl-CoA dehydrogenase: DCE93_12395.
- 3-Oxopalmitoyl-CoA <=> (S)-3-Hydroxyhexadecanoyl-CoA. (S)-3-Hydroxyhexadecanoyl-CoA + NAD+ <=> 3-Oxopalmitoyl-CoA + NADH + H+ (R04737, EC 1.1.1.35). Catalysed by 3-hydroxyacyl-CoA dehydrogenase: DCE93_12395.
